A KEGG organism pathway
Organism: Leptonychotes weddellii (Weddell seal) (Eukaryotes > Animals > Mammals > Carnivora)
Projected from a reference pathway through KEGG orthologs, so not all of it need apply to this organism.

[Interactions and regulation (reference wiring, genes placed by orthology)]
Ultra-long-chain omega-hydroxy fatty acid binds DSG1 group (DSG1, DSG2, DSG3, DSG4).

[Genes]
SPTLC1 (102729377): serine palmitoyltransferase 1 [K00654; EC 2.3.1.50]
SPTLC3 (102735885): serine palmitoyltransferase 3 [K00654; EC 2.3.1.50]
SPTLC2 (102742919): serine palmitoyltransferase 2 [K00654; EC 2.3.1.50]
UGCG (102728520): ceramide glucosyltransferase [K00720; EC 2.4.1.80]
GBA1 (102731666): lysosomal acid glucosylceramidase [K01201; EC 3.2.1.45]
FURIN (102745633): furin [K01349; EC 3.4.21.75]
CAPN1 (102743501): calpain-1 catalytic subunit [K01367; EC 3.4.22.52]
BLMH (102726788): bleomycin hydrolase [K01372; EC 3.4.22.40]
PADI6 (102744845): protein-arginine deiminase type-6 [K01481; EC 3.5.3.15]
PADI3 (102746091): protein-arginine deiminase type-3 [K01481; EC 3.5.3.15]
HAL (102746117): histidine ammonia-lyase-like [K01745; EC 4.3.1.3]
PPP2R1A (102732031): serine/threonine-protein phosphatase 2A 65 kDa regulatory subunit A alpha isoform isoform X1 [K03456]
PPP2R1B (102748566): serine/threonine-protein phosphatase 2A 65 kDa regulatory subunit A beta isoform isoform X1 [K03456]
PPP2R2D (102730629): serine/threonine-protein phosphatase 2A 55 kDa regulatory subunit B delta isoform [K04354]
PPP2R2C (102731291): protein phosphatase 2, regulatory subunit B, gamma [K04354]
PPP2R2A (102732583): serine/threonine-protein phosphatase 2A 55 kDa regulatory subunit B alpha isoform isoform X1 [K04354]
PPP2CB (102741460): serine/threonine-protein phosphatase 2A catalytic subunit beta isoform [K04382; EC 3.1.3.16]
CASP14 (102743200): caspase-14 [K04401; EC 3.4.22.-]
KDSR (102744252): 3-ketodihydrosphingosine reductase isoform X1 [K04708; EC 1.1.1.102]
TGM1 (102747293): protein-glutamine gamma-glutamyltransferase K [K05619; EC 2.3.2.13]
TGM3 (102736252): protein-glutamine gamma-glutamyltransferase E [K05620; EC 2.3.2.13]
TGM5 (102745127): protein-glutamine gamma-glutamyltransferase 5 [K05622; EC 2.3.2.13]
TJP1 (102730618): tight junction protein 1 [K05701]
CLDN2 (102726825): claudin-2 [K06087]
CLDN8 (102727511): claudin-8 [K06087]
CLDN23 (102728451): claudin-23 [K06087]
CLDN14 (102729275): claudin-14 [K06087]
CLDN4 (102729812): claudin-4 [K06087]
CLDN12 (102730033): claudin-12 isoform X1 [K06087]
CLDN9 (102730434): claudin-9 [K06087]
CLDN6 (102730737): claudin-6 [K06087]
CLDN1 (102731579): claudin-1 [K06087]
CLDN16 (102731890): claudin-16 [K06087]
CLDN34 (102733200): claudin-34 [K06087]
CLDN15 (102735464): claudin-15 isoform X1 [K06087]
CLDN7 (102735574): claudin-7 [K06087]
CLDN19 (102741945): claudin-19 [K06087]
CLDN25 (102742388): putative claudin-25 [K06087]
CLDN22 (102743679): claudin-22 [K06087]
CLDN10 (102743702): claudin-10 isoform X1 [K06087]
CLDN17 (102743809): claudin-17 [K06087]
CLDN24 (102743992): putative claudin-24 [K06087]
CLDN20 (102747893): claudin-20 [K06087]
CLDN18 (102747915): claudin-18 isoform X1 [K06087]
CLDN11 (102749272): claudin-11 [K06087]
CLDN5 (102749713): LOW QUALITY PROTEIN: claudin-5 [K06087]
OCLN (102740496): occludin [K06088]
COL4A5 (102725730): collagen alpha-5(IV) chain isoform X1 [K06237]
COL4A2 (102728910): collagen alpha-2(IV) chain-like [K06237]
102729200: collagen alpha-1(IV) chain [K06237]
COL4A3 (102736595): collagen alpha-3(IV) chain [K06237]
COL4A4 (102736912): collagen alpha-4(IV) chain [K06237]
COL4A6 (102748819): collagen alpha-6(IV) chain [K06237]
LAMA5 (102729571): laminin, alpha 3/5 [K06240]
LAMA3 (102736058): laminin, alpha 3/5 [K06240]
LAMB3 (102738218): laminin, beta 3 [K06244]
LAMC2 (102751016): laminin, gamma 2 [K06246]
ITGA6 (102740963): integrin alpha-6 [K06485]
ITGB4 (102732344): integrin beta-4 isoform X1 [K06525]
DSG1 (102730576): desmoglein-1 [K07596]
DSG2 (102731996): desmoglein-2 [K07597]
DSG3 (102732299): desmoglein-3 [K07598]
DSG4 (102730268): desmoglein-4 [K07599]
DSC1 (102730883): desmocollin-1 isoform X1 [K07600]
COL17A1 (102727035): collagen type XVII alpha [K07603]
KRT35 (102742138): keratin, type I cuticular Ha5 [K07604]
KRT18 (102743845): keratin, type I cytoskeletal 18 [K07604]
KRT36 (102745607): keratin, type I cuticular Ha6 [K07604]
102745862: keratin, type I cuticular Ha1-like [K07604]
KRT23 (102746219): keratin, type I cytoskeletal 23 [K07604]
102746826: LOW QUALITY PROTEIN: keratin, type I cytoskeletal 42-like [K07604]
102748286: LOW QUALITY PROTEIN: keratin, type I cytoskeletal 27 [K07604]
KRT10 (102748590): keratin, type I cytoskeletal 10 [K07604]
KRT39 (102748892): keratin, type I cytoskeletal 39 [K07604]
ALOX12B (102728235): arachidonate 12-lipoxygenase (R-type) [K08021; EC 1.13.11.-]
PRSS8 (102740156): prostasin [K08664; EC 3.4.21.-]
ST14 (102728197): suppressor of tumorigenicity 14 protein [K08670; EC 3.4.21.109]
PCSK6 (102747982): proprotein convertase subtilisin/kexin type 6 isoform X1 [K08672; EC 3.4.21.-]
SLC27A1 (102738626): solute carrier family 27 (fatty acid transporter), member 1/4 [K08745; EC 6.2.1.-]
SLC27A4 (102746417): solute carrier family 27 (fatty acid transporter), member 1/4 [K08745; EC 6.2.1.-]
102750159: junction plakoglobin [K10056]
ELOVL1 (102737999): elongation of very long chain fatty acids protein 1 [K10247; EC 2.3.1.199]
ELOVL4 (102739051): elongation of very long chain fatty acids protein 4 [K10249; EC 2.3.1.199]
DSP (102726320): desmoplakin [K10381]
DST (102729586): dystonin [K10382]
EVPL (102741533): envoplakin [K10383]
FLG2 (102751175): filaggrin [K10384]
PPL (102743233): periplakin [K10386]
PKP1 (102746422): plakophilin 1 [K10387]
PLEC (102737020): plectin [K10388]
PPP2R3A (102725650): serine/threonine-protein phosphatase 2A regulatory subunit B'' [K11583]
PPP2R3C (102730430): serine/threonine-protein phosphatase 2A regulatory subunit B'' [K11583]
PPP2R3B (102734632): serine/threonine-protein phosphatase 2A regulatory subunit B'' [K11583]
PPP2R5E (102726439): serine/threonine-protein phosphatase 2A regulatory subunit B' [K11584]
PPP2R5B (102727753): serine/threonine-protein phosphatase 2A regulatory subunit B' [K11584]
PPP2R5C (102732491): serine/threonine-protein phosphatase 2A regulatory subunit B' [K11584]
PPP2R5A (102733801): serine/threonine-protein phosphatase 2A regulatory subunit B' [K11584]
PPP2R5D (102739596): serine/threonine-protein phosphatase 2A regulatory subunit B' [K11584]
PPP2R5B (102748458): serine/threonine-protein phosphatase 2A regulatory subunit B' [K11584]
PKP2 (102734119): plakophilin 2 [K12642]
ABHD5 (102746594): 1-acylglycerol-3-phosphate O-acyltransferase ABHD5 [K13699; EC 2.3.1.51]
COL7A1 (102731544): collagen type VII alpha [K16628]
PNPLA1 (102727615): patatin-like phospholipase domain-containing protein 1 [K16813; EC 2.3.1.296]
GBA2 (102742818): non-lysosomal glucosylceramidase [K17108; EC 3.2.1.45]
S100A10 (102745204): protein S100-A10 [K17274]
CYP4F22 (102736577): cytochrome P450 4F22 [K17731; EC 1.14.14.177]
ALOXE3 (102728543): hydroperoxide isomerase ALOXE3 isoform X3 [K18684; EC 4.2.1.152, 5.4.4.7]
S100A8 (102741358): protein S100-A8 [K21127]
S100A9 (102743981): protein S100-A9 [K21128]
EPHX3 (102744299): epoxide hydrolase 3 [K22368; EC 3.3.2.10]
CDSN (102749766): corneodesmosin [K23457]
S100A1 (102746735): protein S100-A1 [K23758]
S100A2 (102745520): protein S100-A2 [K23759]
S100A3 (102742172): protein S100-A3 [K23760]
S100A4 (102741655): protein S100-A4 [K23761]
S100A5 (102744794): protein S100-A5 [K23762]
102734264: protein S100-A6 [K23764]
S100A11 (102745513): protein S100-A11/13 [K23765]
S100A13 (102746437): protein S100-A11/13 [K23765]
102744273: protein S100-A12 [K23766]
S100A16 (102745831): protein S100-A16 [K23768]
TCHHL1 (102745826): trichohyalin-like protein 1 [K23769]
102745793: short-chain dehydrogenase/reductase family 9C member 7 [K24425; EC 1.1.1.-]
ASPRV1 (102743231): LOW QUALITY PROTEIN: retroviral-like aspartic protease 1 [K24552; EC 3.4.23.-]
CERS3 (102728855): ceramide synthase 3 [K24622; EC 2.3.1.297, 2.3.1.298]
IVL (102734125): involucrin [K28330]
102733828: cornifin [K28331]
115938122: late cornified envelope protein 3D-like [K28332]
KAZN (102728263): kazrin [K28344]
PKP3 (102738205): plakophilin 3 [K28841]

Name of this pathway: Cornified envelope formation - Leptonychotes weddellii (Weddell seal)
KEGG pathway lww04382
Class: Organismal Systems > Development and regeneration
